Organism: Knoellia koreensis. Proteins placed by automatic annotation (unreviewed entries).

Member: acyl phosphate:glycerol-3-phosphate acyltransferase (EC 2.3.1.275). Genes: plsY (HJG52_05370, A0A849HFP6)
  an acyl phosphate + sn-glycerol 3-phosphate = a 1-acyl-sn-glycero-3-phosphate + phosphate [RHEA:34075]
Other members. Genes: pgsA (HJG52_00165, A0A849HAN5), HJG52_03235 (A0A849HD66)

Pathway: phospholipid metabolism (lipid metabolism) in Knoellia koreensis.
